Teichoic acid biosynthesis in Chryseomicrobium excrementi

Class: Cell wall biogenesis. Proteins placed by automatic annotation (unreviewed entries).

Member: N-acetylglucosaminyldiphosphoundecaprenol N-acetyl-beta-D-mannosaminyltransferase (EC 2.4.1.187). Genes: CQS04_06965 (A0A2M9F0A4)
  UDP-N-acetyl-alpha-D-mannosamine + N-acetyl-alpha-D-glucosaminyl-di-trans,octa-cis-undecaprenyl diphosphate = N-acetyl-beta-D-mannosaminyl-(1->4)-N-acetyl-alpha-D-glucosaminyl di-trans,octa-cis-undecaprenyl diphosphate + UDP + H(+) [RHEA:16053]
